# Protein biosynthesis > ribosome biogenesis > small ribosomal subunit (SSU) > SSU processome > pre-40S ribosomal subunit nuclear assembly > UtpB module > assembly factor (UTP21)

Organism: Oryza sativa Kitaake
Source: MapMan bin assignment (PLAZA 5.0)

Genes assigned to this bin (1):
- OsKitaake06g231100

Identifier: 17.1.3.2.1.3.2
Parent bin: Protein biosynthesis > ribosome biogenesis > small ribosomal subunit (SSU) > SSU processome > pre-40S ribosomal subunit nuclear assembly > UtpB module
